Transport, periplasmatic in Acetonema longum DSM 6540 (part 1 of 2)
Subsystem of AGORA2 Acetonema longum DSM 6540, a genome-scale metabolic model of Acetonema longum DSM 6540, version 2.01. It holds 293 reactions.

1. (S)-propane-1,2-diol diffusion extracellular to periplasm (12PPD_Stex)
   (S)-propane-1,2-diol [extracellular space] <-> (S)-propane-1,2-diol [periplasm]

2. S-Propane-1,2-diol facilitated transport, periplasmatic (12PPDtpp)
   (S)-propane-1,2-diol [periplasm] <-> (S)-propane-1,2-diol [cytosol]

3. meso-2,6-Diaminoheptanedioate diffusion extracellular to periplasm (26DAP_Mtex)
   meso-2,6-Diaminoheptanedioate [extracellular space] <-> meso-2,6-Diaminoheptanedioate [periplasm]

4. meso-2,6-Diaminoheptanedioate transport via proton symport, reversible, periplasmatic (26DAPt2rpp)
   meso-2,6-Diaminoheptanedioate [periplasm] + H+ [periplasm] <-> meso-2,6-Diaminoheptanedioate [cytosol] + H+ [cytosol]

5. 4-Aminobutanoate diffusion extracellular to periplasm (4ABUTtex)
   4-Aminobutanoate [extracellular space] <-> 4-Aminobutanoate [periplasm]

6. Transport of 4-Aminobutyrate  via Proton Symport, Reversible, periplasmatic (ABUTt2rpp)
   4-Aminobutanoate [periplasm] + H+ [periplasm] <-> 4-Aminobutanoate [cytosol] + H+ [cytosol]

7. 4-hydroxybenzoate diffusion extracellular to periplasm (4HBZtex)
   4-hydroxybenzoate [extracellular space] <-> 4-hydroxybenzoate [periplasm]

8. 4-Hydroxybenzoate transport via proton symport, periplasmatic (4HBZt2pp)
   4-hydroxybenzoate [periplasm] + H+ [periplasm] <-> 4-hydroxybenzoate [cytosol] + H+ [cytosol]

9. acetoacetate diffusion extracellular to periplasm (ACACtex)
   Acetoacetate [extracellular space] <-> Acetoacetate [periplasm]

10. Acetoacetate Transport via Proton Symport, periplasmatic (ACACt2pp)
   Acetoacetate [periplasm] + H+ [periplasm] <-> Acetoacetate [cytosol] + H+ [cytosol]

11. N-acetyl-D-glucosamine diffusion extracellular to periplasm (ACGAMtex)
   N-acetyl-D-glucosamine [extracellular space] <-> N-acetyl-D-glucosamine [periplasm]

12. N-Acetyl-D-glucosamine transport via PEP:Pyr PTS, periplasmatic (ACGAptspp)
   N-acetyl-D-glucosamine [periplasm] + Phosphoenolpyruvate [cytosol] -> N-acetyl-D-glucosamine 6-phosphate(2-) [cytosol] + Pyruvate [cytosol]

13. Transport of Pyruvate Reversible via Proton Symport, periplasmatic (PYRt2rpp)
   H+ [periplasm] + Pyruvate [periplasm] <-> H+ [cytosol] + Pyruvate [cytosol]

14. acetate diffusion extracellular to periplasm (ACtex)
   Acetate [extracellular space] <-> Acetate [periplasm]

15. acetate transporter, periplasmatic (ACtrpp)
   Acetate [periplasm] <-> Acetate [cytosol]

16. Adenosylcobalamin diffusion extracellular to periplasm (ADOCBLtex)
   Adenosylcobalamin [extracellular space] <-> Adenosylcobalamin [periplasm]

17. Adenosylcobalamin transport via ABC system, periplasmatic (ADOCBLabcpp)
   Adenosylcobalamin [periplasm] + ATP [cytosol] + H2O [cytosol] -> Adenosylcobalamin [cytosol] + ADP [cytosol] + H+ [cytosol] + phosphate [cytosol]

18. 2-Oxoglutarate diffusion extracellular to periplasm (AKGtex)
   2-Oxoglutarate [extracellular space] <-> 2-Oxoglutarate [periplasm]

19. 2-oxoglutarate reversible transport via symport, periplasmatic (AKGt2rpp)
   2-Oxoglutarate [periplasm] + H+ [periplasm] <-> 2-Oxoglutarate [cytosol] + H+ [cytosol]

20. L-alanyl-L-aspartate diffusion extracellular to periplasm (ALAASPtex)
   L-alanyl-L-aspartate [extracellular space] <-> L-alanyl-L-aspartate [periplasm]

21. L-alanyl-L-aspartate transport via ABC system, periplasmatic (ALAASPabcpp)
   L-alanyl-L-aspartate [periplasm] + ATP [cytosol] + H2O [cytosol] -> ADP [cytosol] + L-alanyl-L-aspartate [cytosol] + H+ [cytosol] + phosphate [cytosol]

22. L-alanyl-L-glutamine diffusion extracellular to periplasm (ALAGLNtex)
   L-alanyl-L-glutamine [extracellular space] <-> L-alanyl-L-glutamine [periplasm]

23. L-alanyl-L-glutamine transport via ABC system, periplasmatic (ALAGLNabcpp)
   L-alanyl-L-glutamine [periplasm] + ATP [cytosol] + H2O [cytosol] -> ADP [cytosol] + L-alanyl-L-glutamine [cytosol] + H+ [cytosol] + phosphate [cytosol]

24. L-alanyl-L-glutamate diffusion extracellular to periplasm (ALAGLUtex)
   L-alanyl-L-glutamate [extracellular space] <-> L-alanyl-L-glutamate [periplasm]

25. L-alanyl-L-glutamate transport via ABC system, periplasmatic (ALAGLUabcpp)
   L-alanyl-L-glutamate [periplasm] + ATP [cytosol] + H2O [cytosol] -> ADP [cytosol] + L-alanyl-L-glutamate [cytosol] + H+ [cytosol] + phosphate [cytosol]

26. L-alanylglycine diffusion extracellular to periplasm (ALAGLYtex)
   L-alanylglycine [extracellular space] <-> L-alanylglycine [periplasm]

27. L-alanylglycine transport via ABC system, periplasmatic (ALAGLYabcpp)
   L-alanylglycine [periplasm] + ATP [cytosol] + H2O [cytosol] -> ADP [cytosol] + L-alanylglycine [cytosol] + H+ [cytosol] + phosphate [cytosol]

28. L-alanyl-L-histidine diffusion extracellular to periplasm (ALAHIStex)
   L-alanyl-L-histidine [extracellular space] <-> L-alanyl-L-histidine [periplasm]

29. L-alanyl-L-histidine transport via ABC system, periplasmatic (ALAHISabcpp)
   L-alanyl-L-histidine [periplasm] + ATP [cytosol] + H2O [cytosol] -> ADP [cytosol] + L-alanyl-L-histidine [cytosol] + H+ [cytosol] + phosphate [cytosol]

30. L-alanyl-L-leucine diffusion extracellular to periplasm (ALALEUtex)
   L-alanyl-L-leucine [extracellular space] <-> L-alanyl-L-leucine [periplasm]

31. L-alanyl-L-leucine transport via ABC system, periplasmatic (ALALEUabcpp)
   L-alanyl-L-leucine [periplasm] + ATP [cytosol] + H2O [cytosol] -> ADP [cytosol] + L-alanyl-L-leucine [cytosol] + H+ [cytosol] + phosphate [cytosol]

32. L-alanyl-L-threonine diffusion extracellular to periplasm (ALATHRtex)
   L-alanyl-L-threonine [extracellular space] <-> L-alanyl-L-threonine [periplasm]

33. L-alanyl-L-threonine transport via ABC system, periplasmatic (ALATHRabcpp)
   L-alanyl-L-threonine [periplasm] + ATP [cytosol] + H2O [cytosol] -> ADP [cytosol] + L-alanyl-L-threonine [cytosol] + H+ [cytosol] + phosphate [cytosol]

34. L-arabinose diffusion extracellular to periplasm (ARAB_Ltex)
   L-arabinose [extracellular space] <-> L-arabinose [periplasm]

35. L-arabinose transport via ABC system, periplasmatic (ARBabcpp), EC 3.6.3.17
   L-arabinose [periplasm] + ATP [cytosol] + H2O [cytosol] -> ADP [cytosol] + L-arabinose [cytosol] + H+ [cytosol] + phosphate [cytosol]

36. Arbutin diffusion extracellular to periplasm (ARBTtex)
   Arbutin [extracellular space] <-> Arbutin [periplasm]

37. arbutin transport via PEP:Pyr PTS, periplasmatic (ARBTptspp)
   Arbutin [periplasm] + Phosphoenolpyruvate [cytosol] -> Arbutin 6-phosphate [cytosol] + Pyruvate [cytosol]

38. L-arginine diffusion extracellular to periplasm (ARG_Ltex)
   L-arginine [extracellular space] <-> L-arginine [periplasm]

39. Y+Lat2 Utilized Transport, periplasmatic (r1667pp)
   L-arginine [periplasm] + Ornithine [cytosol] <-> L-arginine [cytosol] + Ornithine [periplasm]

40. Ornithine diffusion extracellular to periplasm (ORNtex)
   Ornithine [extracellular space] <-> Ornithine [periplasm]

41. arsenite diffusion extracellular to periplasm (ASO3tex)
   arsenite [extracellular space] <-> arsenite [periplasm]

42. arsenite transport via diffusion, periplasmatic (ASO3tpp)
   arsenite [periplasm] <-> arsenite [cytosol]

43. arsenate diffusion extracellular to periplasm (ASO4tex)
   arsenate [extracellular space] <-> arsenate [periplasm]

44. Arsenate transport via permease, periplasmatic (ASO4tpp)
   arsenate [periplasm] <-> arsenate [cytosol]

45. (R)-3-hydroxybutyrate diffusion extracellular to periplasm (BHBtex)
   (R)-3-hydroxybutyrate [extracellular space] <-> (R)-3-hydroxybutyrate [periplasm]

46. Transport of (R)-3-hydroxybutanoate [extraorganism-cytosol](passive), periplasmatic (BHBtppp)
   (R)-3-hydroxybutyrate [periplasm] <-> (R)-3-hydroxybutyrate [cytosol]

47. Biotin diffusion extracellular to periplasm (BTNtex)
   Biotin [extracellular space] <-> Biotin [periplasm]

48. Biotin transport via ABC system, periplasmatic (BTNabcpp)
   ATP [cytosol] + Biotin [periplasm] + H2O [cytosol] -> ADP [cytosol] + Biotin [cytosol] + H+ [cytosol] + phosphate [cytosol]

49. butanesulfonate diffusion extracellular to periplasm (BUTSO3tex)
   butanesulfonate [extracellular space] <-> butanesulfonate [periplasm]

50. butanesulfonate transport via ABC system, periplasmatic (BUTSO3abcpp)
   ATP [cytosol] + butanesulfonate [periplasm] + H2O [cytosol] -> ADP [cytosol] + butanesulfonate [cytosol] + H+ [cytosol] + phosphate [cytosol]

51. butyrate diffusion extracellular to periplasm (BUTtex)
   Butyrate [extracellular space] <-> Butyrate [periplasm]

52. Butyrate Transport via Proton Symport, Reversible, periplasmatic (BUTt2rpp)
   Butyrate [periplasm] + H+ [periplasm] <-> Butyrate [cytosol] + H+ [cytosol]

53. calcium(2+) diffusion extracellular to periplasm (CA2tex), EC 3.6.3.8
   calcium(2+) [extracellular space] <-> calcium(2+) [periplasm]

54. Calcium transport via proton antiport, irreversible, periplasmatic (CAt4ipp)
   calcium(2+) [periplasm] + H+ [cytosol] -> calcium(2+) [cytosol] + H+ [periplasm]

55. Cob(I)alamin diffusion extracellular to periplasm (CBL1tex)
   Cob(I)alamin [extracellular space] <-> Cob(I)alamin [periplasm]

56. Cob(1)alamin transport via ABC system, periplasmatic (CBL1abcpp), EC 3.6.3.33
   ATP [cytosol] + Cob(I)alamin [periplasm] + H2O [cytosol] -> ADP [cytosol] + Cob(I)alamin [cytosol] + H+ [cytosol] + phosphate [cytosol]

57. Cob(II)alamin diffusion extracellular to periplasm (CBL2tex)
   Cob(II)alamin [extracellular space] <-> Cob(II)alamin [periplasm]

58. Cob(II)alamin transport via ABC system, periplasmatic (CBL2abcpp)
   ATP [cytosol] + Cob(II)alamin [periplasm] + H2O [cytosol] -> ADP [cytosol] + Cob(II)alamin [cytosol] + H+ [cytosol] + phosphate [cytosol]

59. cadmium transport out via ABC system, periplasmatic (CD2abc1pp)
   ATP [cytosol] + Cadmium [cytosol] + H2O [cytosol] -> ADP [cytosol] + Cadmium [periplasm] + H+ [cytosol] + phosphate [cytosol]

60. Cadmium diffusion extracellular to periplasm (CD2tex)
   Cadmium [extracellular space] <-> Cadmium [periplasm]

61. cellobiose diffusion extracellular to periplasm (CELLBtex)
   cellobiose [extracellular space] <-> cellobiose [periplasm]

62. cellobiose transport via PEPPyr PTS, periplasmatic (CELBptspp)
   cellobiose [periplasm] + Phosphoenolpyruvate [cytosol] -> 6-Phospho-beta-D-glucosyl-(1,4)-D-glucose [cytosol] + Pyruvate [cytosol]

63. L-cysteinylglycine diffusion extracellular to periplasm (CGLYtex)
   L-cysteinylglycine [extracellular space] <-> L-cysteinylglycine [periplasm]

64. L-cysteinylglycine transport via ABC system, periplasmatic (CGLYabcpp)
   ATP [cytosol] + L-cysteinylglycine [periplasm] + H2O [cytosol] -> ADP [cytosol] + L-cysteinylglycine [cytosol] + H+ [cytosol] + phosphate [cytosol]

65. Choline sulfate diffusion extracellular to periplasm (CHOLStex)
   Choline sulfate [extracellular space] <-> Choline sulfate [periplasm]

66. Choline ABC transport, periplasmatic (CHOLabcpp)
   ATP [cytosol] + Choline sulfate [periplasm] + H2O [cytosol] -> ADP [cytosol] + Choline sulfate [cytosol] + H+ [cytosol] + phosphate [cytosol]

67. Choline diffusion extracellular to periplasm (CHOLtex)
   Choline [extracellular space] <-> Choline [periplasm]

68. choline transport via ABC system, periplasmatic (CHLabcpp)
   ATP [cytosol] + Choline [periplasm] + H2O [cytosol] -> ADP [cytosol] + Choline [cytosol] + H+ [cytosol] + phosphate [cytosol]

69. choline transport via proton symport, reversible, periplasmatic (CHLt2rpp)
   Choline [periplasm] + H+ [periplasm] <-> Choline [cytosol] + H+ [cytosol]

70. Citrate diffusion extracellular to periplasm (CITtex)
   Citrate [extracellular space] <-> Citrate [periplasm]

71. iron (III) dicitrate transport via ABC system, periplasmatic (FEDCabcpp)
   ATP [cytosol] + 2 Citrate [periplasm] + Fe3+ [periplasm] + H2O [cytosol] -> ADP [cytosol] + 2 Citrate [cytosol] + Fe3+ [cytosol] + H+ [cytosol] + phosphate [cytosol]

72. Chloride diffusion extracellular to periplasm (CLtex)
   Chloride [extracellular space] <-> Chloride [periplasm]

73. Major Facilitator(MFS) TCDB:2.A.1.14.6, periplasmatic (r2137pp)
   Chloride [periplasm] <-> Chloride [cytosol]

74. carbon dioxide diffusion extracellular to periplasm (CO2tex)
   CO2 [extracellular space] <-> CO2 [periplasm]

75. CO2 Transporter via Diffusion, periplasmatic (CO2tpp)
   CO2 [periplasm] <-> CO2 [cytosol]

76. Co2+ diffusion extracellular to periplasm (COBALT2tex)
   Co2+ [extracellular space] <-> Co2+ [periplasm]

77. cobalt transport in/out via permease (no H+), periplasmatic (COBALTt5pp)
   Co2+ [cytosol] <-> Co2+ [periplasm]

78. L-Carnitine diffusion extracellular to periplasm (CRNtex)
   L-Carnitine [extracellular space] <-> L-Carnitine [periplasm]

79. L-carnitine transport via ABC system, periplasmatic (CRNabcpp)
   ATP [cytosol] + L-Carnitine [periplasm] + H2O [cytosol] -> ADP [cytosol] + L-Carnitine [cytosol] + H+ [cytosol] + phosphate [cytosol]

80. Cu2+ diffusion extracellular to periplasm (CU2tex)
   Cu2+ [extracellular space] <-> Cu2+ [periplasm]

81. Copper transport via ABC system, periplasmatic (Cuabcpp)
   ATP [cytosol] + Cu2+ [periplasm] + H2O [cytosol] -> ADP [cytosol] + Cu2+ [cytosol] + H+ [cytosol] + phosphate [cytosol]

82. Copper export via ATPase, periplasmatic (Cut1pp)
   ATP [cytosol] + Cu2+ [cytosol] + H2O [cytosol] -> ADP [cytosol] + Cu2+ [periplasm] + H+ [cytosol] + phosphate [cytosol]

83. Gemcitabine diffusion extracellular to periplasm (DFDCYTDtex)
   Gemcitabine [extracellular space] <-> Gemcitabine [periplasm]

84. Gemcitabine (2,2-difluorodeoxycytidine) Purine nucleoside ABC transporter, periplasmatic (DFDCYTDabcpp)
   ATP [cytosol] + Gemcitabine [periplasm] + H2O [cytosol] -> ADP [cytosol] + Gemcitabine [cytosol] + H+ [cytosol] + phosphate [cytosol]

85. 2,2-Difluorodeoxyuridine export, periplasmatic (DFDURItepp)
   2,2-Difluorodeoxyuridine [cytosol] -> 2,2-Difluorodeoxyuridine [periplasm]

86. 2,2-Difluorodeoxyuridine diffusion extracellular to periplasm (DFDURItex)
   2,2-Difluorodeoxyuridine [extracellular space] <-> 2,2-Difluorodeoxyuridine [periplasm]

87. 2-deoxy-D-ribose diffusion extracellular to periplasm (DRIBtex)
   2-deoxy-D-ribose [extracellular space] <-> 2-deoxy-D-ribose [periplasm]

88. Deoxyribose transport via ABC system, periplasmatic (DRIBabcpp)
   ATP [cytosol] + 2-deoxy-D-ribose [periplasm] + H2O [cytosol] -> ADP [cytosol] + 2-deoxy-D-ribose [cytosol] + H+ [cytosol] + phosphate [cytosol]

89. ethanesulfonate diffusion extracellular to periplasm (ETHSO3tex)
   ethanesulfonate [extracellular space] <-> ethanesulfonate [periplasm]

90. ethanesulfonate transport via ABC system, periplasmatic (ETHSO3abcpp)
   ATP [cytosol] + ethanesulfonate [periplasm] + H2O [cytosol] -> ADP [cytosol] + ethanesulfonate [cytosol] + H+ [cytosol] + phosphate [cytosol]

91. Fe2+ diffusion extracellular to periplasm (FE2tex)
   Fe2+ [extracellular space] <-> Fe2+ [periplasm]

92. iron (II) transport via ABC system, periplasmatic (FE2abcpp)
   ATP [cytosol] + Fe2+ [periplasm] + H2O [cytosol] -> ADP [cytosol] + Fe2+ [cytosol] + H+ [cytosol] + phosphate [cytosol]

93. Fe3+ diffusion extracellular to periplasm (FE3tex)
   Fe3+ [extracellular space] <-> Fe3+ [periplasm]

94. iron (III) transport via ABC system, periplasmatic (FE3abcpp), EC 3.6.3.30
   ATP [cytosol] + Fe3+ [periplasm] + H2O [cytosol] -> ADP [cytosol] + Fe3+ [cytosol] + H+ [cytosol] + phosphate [cytosol]

95. Ferrichrome diffusion extracellular to periplasm (FECRMtex)
   Ferrichrome [extracellular space] <-> Ferrichrome [periplasm]

96. Ferrichrome transport via ABC module, periplasmatic (FECRMabcpp), EC 3.6.3.34
   ATP [cytosol] + Ferrichrome [periplasm] + H2O [cytosol] -> ADP [cytosol] + Ferrichrome [cytosol] + H+ [cytosol] + phosphate [cytosol]

97. Folate diffusion extracellular to periplasm (FOLtex)
   Folate [extracellular space] <-> Folate [periplasm]

98. FOLt, periplasmatic (FOLtpp)
   Folate [periplasm] + H+ [periplasm] <-> Folate [cytosol] + H+ [cytosol]

99. Formate diffusion extracellular to periplasm (FORtex)
   Formate [extracellular space] <-> Formate [periplasm]

100. formate transport via diffusion, periplasmatic (FORtpp)
   Formate [periplasm] <-> Formate [cytosol]

101. D-Fructose diffusion extracellular to periplasm (FRUtex)
   D-Fructose [extracellular space] <-> D-Fructose [periplasm]

102. D-fructose transport via PEP:Pyr PTS, periplasmatic (FRUptspp)
   D-Fructose [periplasm] + Phosphoenolpyruvate [cytosol] -> D-Fructose 1-phosphate [cytosol] + Pyruvate [cytosol]

103. Fumarate diffusion extracellular to periplasm (FUMtex)
   Fumarate [extracellular space] <-> Fumarate [periplasm]

104. fumarate irreversible transport via symport, periplasmatic (FUMt2pp)
   Fumarate [periplasm] + H+ [periplasm] -> Fumarate [cytosol] + H+ [cytosol]

105. D-Galactarate diffusion extracellular to periplasm (GALCT_Dtex)
   D-Galactarate [extracellular space] <-> D-Galactarate [periplasm]

106. galactarate transport in via proton symport, periplasmatic (GALACtpp)
   D-Galactarate [periplasm] + H+ [periplasm] <-> D-Galactarate [cytosol] + H+ [cytosol]

107. galactitol diffusion extracellular to periplasm (GALTtex)
   galactitol [extracellular space] <-> galactitol [periplasm]

108. Galactitol transport via PEP:Pyr PTS, periplasmatic (GALTptspp)
   galactitol [periplasm] + Phosphoenolpyruvate [cytosol] -> Galactitol 1-phosphate [cytosol] + Pyruvate [cytosol]

109. D-Galactose diffusion extracellular to periplasm (GALtex)
   D-Galactose [extracellular space] <-> D-Galactose [periplasm]

110. D-galactose transport via ABC system, periplasmatic (GALabcpp), EC 3.6.3.17
   ATP [cytosol] + D-Galactose [periplasm] + H2O [cytosol] -> ADP [cytosol] + D-Galactose [cytosol] + H+ [cytosol] + phosphate [cytosol]

111. D-Glucosamine diffusion extracellular to periplasm (GAMtex)
   D-Glucosamine [extracellular space] <-> D-Glucosamine [periplasm]

112. D-glucosamine transport via PEP:Pyr PTS, periplasmatic (GAMptspp)
   D-Glucosamine [periplasm] + Phosphoenolpyruvate [cytosol] -> D-Glucosamine 6-phosphate [cytosol] + Pyruvate [cytosol]

113. D-glucarate(2-) diffusion extracellular to periplasm (GLCRtex)
   D-glucarate(2-) [extracellular space] <-> D-glucarate(2-) [periplasm]

114. glucarate transport in via proton symport, periplasmatic (GLCRt2pp)
   D-glucarate(2-) [periplasm] + H+ [periplasm] <-> D-glucarate(2-) [cytosol] + H+ [cytosol]

115. D-glucose diffusion extracellular to periplasm (GLC_Dtex)
   D-glucose [extracellular space] <-> D-glucose [periplasm]

116. D-glucose transport via ABC system, periplasmatic (GLCabcpp), EC 3.6.3.17
   ATP [cytosol] + D-glucose [periplasm] + H2O [cytosol] -> ADP [cytosol] + D-glucose [cytosol] + H+ [cytosol] + phosphate [cytosol]

117. D-glucose transport via PEP:Pyr PTS, periplasmatic (GLCptspp)
   D-glucose [periplasm] + Phosphoenolpyruvate [cytosol] -> D-Glucose 6-phosphate [cytosol] + Pyruvate [cytosol]

118. L-glutamine diffusion extracellular to periplasm (GLN_Ltex)
   L-glutamine [extracellular space] <-> L-glutamine [periplasm]

119. L-glutamine transport via ABC system, periplasmatic (GLNabcpp), EC 3.6.3.21
   ATP [cytosol] + L-glutamine [periplasm] + H2O [cytosol] -> ADP [cytosol] + L-glutamine [cytosol] + H+ [cytosol] + phosphate [cytosol]

120. L-glutamate diffusion extracellular to periplasm (GLU_Ltex)
   L-glutamate [extracellular space] <-> L-glutamate [periplasm]

121. L-glutamate transport via proton symport, reversible, periplasmatic (GLUt2rpp)
   L-glutamate [periplasm] + H+ [periplasm] <-> L-glutamate [cytosol] + H+ [cytosol]

122. Major Facilitator (Mfs) Tcdb:2.A.18.6.3, periplasmatic (r1144pp)
   L-glutamate [periplasm] + Sodium [periplasm] -> L-glutamate [cytosol] + Sodium [cytosol]

123. Glycyl-L-asparagine diffusion extracellular to periplasm (GLYASNtex)
   Glycyl-L-asparagine [extracellular space] <-> Glycyl-L-asparagine [periplasm]

124. Glycyl-L-asparagine transport via ABC system, periplasmatic (GLYASNabcpp)
   ATP [cytosol] + Glycyl-L-asparagine [periplasm] + H2O [cytosol] -> ADP [cytosol] + Glycyl-L-asparagine [cytosol] + H+ [cytosol] + phosphate [cytosol]

125. Glycyl-L-aspartate diffusion extracellular to periplasm (GLYASPtex)
   Glycyl-L-aspartate [extracellular space] <-> Glycyl-L-aspartate [periplasm]

126. Glycyl-L-aspartate transport via ABC system, periplasmatic (GLYASPabcpp)
   ATP [cytosol] + Glycyl-L-aspartate [periplasm] + H2O [cytosol] -> ADP [cytosol] + Glycyl-L-aspartate [cytosol] + H+ [cytosol] + phosphate [cytosol]

127. glycine betaine diffusion extracellular to periplasm (GLYBtex)
   glycine betaine [extracellular space] <-> glycine betaine [periplasm]

128. Glycine betaine transport via ABC system, periplasmatic (GLYBabcpp)
   ATP [cytosol] + glycine betaine [periplasm] + H2O [cytosol] -> ADP [cytosol] + glycine betaine [cytosol] + H+ [cytosol] + phosphate [cytosol]

129. Glycerol 3-phosphate diffusion extracellular to periplasm (GLYC3Ptex)
   Glycerol 3-phosphate [extracellular space] <-> Glycerol 3-phosphate [periplasm]

130. sn-Glycerol 3-phosphate transport via ABC system, periplasmatic (GLYC3Pabcpp), EC 3.6.3.20
   ATP [cytosol] + Glycerol 3-phosphate [periplasm] + H2O [cytosol] -> ADP [cytosol] + Glycerol 3-phosphate [cytosol] + H+ [cytosol] + phosphate [cytosol]

131. Gly-Cys diffusion extracellular to periplasm (GLYCYStex)
   Gly-Cys [extracellular space] <-> Gly-Cys [periplasm]

132. Gly-Cys ABC transporter, periplasmatic (GLYCYSabcpp)
   ATP [cytosol] + Gly-Cys [periplasm] + H2O [cytosol] -> ADP [cytosol] + Gly-Cys [cytosol] + H+ [cytosol] + phosphate [cytosol]

133. Glycerol diffusion extracellular to periplasm (GLYCtex)
   Glycerol [extracellular space] <-> Glycerol [periplasm]

134. Glycerol Transport via Channel, periplasmatic (GLYCtpp)
   Glycerol [cytosol] <-> Glycerol [periplasm]

135. Glycyl-L-glutamine diffusion extracellular to periplasm (GLYGLNtex)
   Glycyl-L-glutamine [extracellular space] <-> Glycyl-L-glutamine [periplasm]

136. Glycyl-L-glutamine transport via ABC system, periplasmatic (GLYGLNabcpp)
   ATP [cytosol] + Glycyl-L-glutamine [periplasm] + H2O [cytosol] -> ADP [cytosol] + Glycyl-L-glutamine [cytosol] + H+ [cytosol] + phosphate [cytosol]

137. Glycyl-L-glutamate diffusion extracellular to periplasm (GLYGLUtex)
   Glycyl-L-glutamate [extracellular space] <-> Glycyl-L-glutamate [periplasm]

138. Glycyl-L-glutamate transport via ABC system, periplasmatic (GLYGLUabcpp)
   ATP [cytosol] + Glycyl-L-glutamate [periplasm] + H2O [cytosol] -> ADP [cytosol] + Glycyl-L-glutamate [cytosol] + H+ [cytosol] + phosphate [cytosol]

139. Glycylleucine diffusion extracellular to periplasm (GLYLEUtex)
   Glycylleucine [extracellular space] <-> Glycylleucine [periplasm]

140. Transport of Glycylleucine by the Apical Pept1 Amino Acid Transporters, periplasmatic (GLYLEUPEPT1tcpp)
   Glycylleucine [periplasm] + H+ [periplasm] -> Glycylleucine [cytosol] + H+ [cytosol]

141. Glycyl-L-methionine diffusion extracellular to periplasm (GLYMETtex)
   Glycyl-L-methionine [extracellular space] <-> Glycyl-L-methionine [periplasm]

142. Glycyl-L-methionine transport via ABC system, periplasmatic (GLYMETabcpp)
   ATP [cytosol] + Glycyl-L-methionine [periplasm] + H2O [cytosol] -> ADP [cytosol] + Glycyl-L-methionine [cytosol] + H+ [cytosol] + phosphate [cytosol]

143. Glycylphenylalanine diffusion extracellular to periplasm (GLYPHEtex)
   Glycylphenylalanine [extracellular space] <-> Glycylphenylalanine [periplasm]

144. Glycyl-L-phenylalanine transport via ABC system, periplasmatic (GLYPHEabcpp)
   ATP [cytosol] + Glycylphenylalanine [periplasm] + H2O [cytosol] -> ADP [cytosol] + Glycylphenylalanine [cytosol] + H+ [cytosol] + phosphate [cytosol]